# Col5a3
Organism: Mus musculus (translated from human by orthology)
Evidence: text mining, prediction, high-throughput screens or automatic expansion of pathway diagrams; not curated as such by hand
Identifier: Q9JLI2

Text-mined or predicted regulation:
Nfyb (Nuclear transcription factor Y subunit beta) induces transcription of Col5a3 [GEREDB; PMID 20424664]
Sp1 induces transcription of Col5a3 [GEREDB; PMID 20424664]
Transcription factors without a cited paper, each regulates transcription of Col5a3: Ctcf [ENCODE-distal, PAZAR, DoRothEA confidence D]; E2f1, Egr1, Esr1, Gata3, Hnf4a, Znf263 [PAZAR, DoRothEA confidence D]; Ep300, Gabpa, Rfx5 [ENCODE-distal]